UDP-galactose biosynthesis (salvage pathway from galactose using UDP-glucose)

Organism: Sorghum bicolor
Source: SorghumCyc 1.0.1 (computationally predicted pathway/genome database)

Reactions in order:
1. D-galactose + ATP => α-D-galactose 1-phosphate + ADP (EC 2.7.1.6; GALACTOKIN-RXN)
   enzyme: galactokinase, putative, expressed, encoded by Sb01g002480.1 (SB01G002480.1), Sb06g027910.1 (SB06G027910.1)
   enzyme: galactokinase, encoded by Sb10g029125.1 (SB10G029125.1), Sb04g003250.1 (SB04G003250.1), Sb04g001220.1 (SB04G001220.1), Sb01g049620.1 (SB01G049620.1)
   enzyme: ATP binding protein, putative, expressed, encoded by Sb08g000220.1 (SB08G000220.1)
2. α-D-glucose 1-phosphate + UTP => UDP-D-glucose + diphosphate (EC 2.7.7.9; GLUC1PURIDYLTRANS-RXN)
   enzyme: UTP--glucose-1-phosphate uridylyltransferase, putative, expressed, encoded by Sb02g032250.1 (SB02G032250.1), Sb04g001320.1 (SB04G001320.1)
   enzyme: UTP-glucose-1-phosphate uridylyltransferase, encoded by Sb09g029610.1 (SB09G029610.1), Sb07g012320.2 (SB07G012320.2), Sb07g012320.1 (SB07G012320.1), Sb03g039740.1 (SB03G039740.1), Sb03g028850.1 (SB03G028850.1), Sb02g020410.1 (SB02G020410.1), Sb02g007320.1 (SB02G007320.1), Sb02g007310.1 (SB02G007310.1), Sb01g043370.1 (SB01G043370.1), Sb01g039900.2 (SB01G039900.2), Sb01g039900.1 (SB01G039900.1), Sb01g008940.1 (SB01G008940.1)
   enzyme: UTP--glucose-1-phosphate uridylyltransferase family protein, encoded by Sb09g007290.1 (SB09G007290.1), Sb03g010310.1 (SB03G010310.1)
3. UDP-D-glucose + α-D-galactose 1-phosphate => α-D-glucose 1-phosphate + UDP-galactose (EC 2.7.7.12; GALACTURIDYLYLTRANS-RXN)
   enzyme: galactose-1-phosphate uridyl transferase-like protein, putative, expressed, encoded by Sb02g004010.1 (SB02G004010.1)
   follows step 1, 4
4. UDP-galactose => UDP-D-glucose (EC 5.1.3.2; UDPGLUCEPIM-RXN)
   enzyme: protein capI, putative, expressed, encoded by Sb03g026790.1 (SB03G026790.1), Sb01g041030.1 (SB01G041030.1), Sb02g002660.1 (SB02G002660.1), Sb02g021780.1 (SB02G021780.1), Sb02g029130.1 (SB02G029130.1), Sb02g030500.1 (SB02G030500.1), Sb01g016500.1 (SB01G016500.1), Sb10g005920.1 (SB10G005920.1), Sb01g025920.1 (SB01G025920.1), Sb07g018840.1 (SB07G018840.1), Sb07g026520.1 (SB07G026520.1), Sb06g018780.1 (SB06G018780.1), Sb06g018800.1 (SB06G018800.1), Sb06g018810.1 (SB06G018810.1), Sb06g018820.1 (SB06G018820.1), Sb06g018830.1 (SB06G018830.1), Sb06g028720.1 (SB06G028720.1), Sb06g028720.2 (SB06G028720.2), Sb01g033970.1 (SB01G033970.1), Sb01g035380.1 (SB01G035380.1), Sb04g010030.1 (SB04G010030.1), Sb04g010040.1 (SB04G010040.1), Sb04g023830.1 (SB04G023830.1), Sb01g037860.1 (SB01G037860.1), Sb04g035630.1 (SB04G035630.1)
   enzyme: UDP-glucose 4-epimerase, encoded by Sb10g028060.1 (SB10G028060.1), Sb10g028010.1 (SB10G028010.1), Sb10g028000.1 (SB10G028000.1), Sb10g027990.1 (SB10G027990.1), Sb10g027980.1 (SB10G027980.1), Sb10g027600.1 (SB10G027600.1), Sb10g027570.1 (SB10G027570.1), Sb10g027560.3 (SB10G027560.3), Sb10g027560.2 (SB10G027560.2), Sb10g027560.1 (SB10G027560.1), Sb10g025890.1 (SB10G025890.1), Sb10g025880.1 (SB10G025880.1), Sb10g024520.1 (SB10G024520.1), Sb10g024510.1 (SB10G024510.1), Sb10g024500.1 (SB10G024500.1), Sb10g024490.2 (SB10G024490.2), Sb10g024490.1 (SB10G024490.1), Sb10g024480.1 (SB10G024480.1), Sb10g024470.1 (SB10G024470.1), Sb10g022300.1 (SB10G022300.1), Sb10g012220.1 (SB10G012220.1), Sb10g009850.1 (SB10G009850.1), Sb10g009840.1 (SB10G009840.1), Sb10g009830.1 (SB10G009830.1), Sb10g005700.1 (SB10G005700.1), Sb10g002560.1 (SB10G002560.1), Sb10g002550.1 (SB10G002550.1), Sb09g024940.1 (SB09G024940.1), Sb09g018180.2 (SB09G018180.2), Sb09g018180.1 (SB09G018180.1), Sb09g018160.1 (SB09G018160.1), Sb09g018070.1 (SB09G018070.1), Sb09g008220.1 (SB09G008220.1), Sb09g004980.1 (SB09G004980.1), Sb09g003710.1 (SB09G003710.1), Sb09g000960.1 (SB09G000960.1), Sb08g007650.1 (SB08G007650.1), Sb08g007610.1 (SB08G007610.1), Sb08g007586.1 (SB08G007586.1), Sb08g007570.1 (SB08G007570.1), Sb08g005500.1 (SB08G005500.1), Sb07g027340.1 (SB07G027340.1), Sb07g026400.1 (SB07G026400.1), Sb07g024590.1 (SB07G024590.1), Sb07g024430.1 (SB07G024430.1), Sb07g021680.1 (SB07G021680.1), Sb07g005070.1 (SB07G005070.1), Sb07g002740.1 (SB07G002740.1), Sb06g032360.1 (SB06G032360.1), Sb06g032320.1 (SB06G032320.1), Sb06g030800.3 (SB06G030800.3), Sb06g030800.2 (SB06G030800.2), Sb06g030800.1 (SB06G030800.1), Sb06g029630.1 (SB06G029630.1), Sb06g029620.1 (SB06G029620.1), Sb06g029610.1 (SB06G029610.1), Sb06g029600.1 (SB06G029600.1), Sb06g029590.1 (SB06G029590.1), Sb06g029580.1 (SB06G029580.1), Sb06g029570.1 (SB06G029570.1), Sb06g029560.1 (SB06G029560.1), Sb06g029550.1 (SB06G029550.1), Sb06g029540.3 (SB06G029540.3), Sb06g029540.2 (SB06G029540.2), Sb06g029540.1 (SB06G029540.1), Sb06g029520.1 (SB06G029520.1), Sb06g026100.2 (SB06G026100.2), Sb06g026100.1 (SB06G026100.1), Sb06g022510.1 (SB06G022510.1), Sb06g022500.1 (SB06G022500.1), Sb06g022490.1 (SB06G022490.1), Sb06g022470.1 (SB06G022470.1), Sb06g022460.1 (SB06G022460.1), Sb06g022450.1 (SB06G022450.1), Sb06g022420.1 (SB06G022420.1), Sb06g022410.1 (SB06G022410.1), Sb06g022385.1 (SB06G022385.1), Sb06g019880.1 (SB06G019880.1), Sb06g019860.1 (SB06G019860.1), Sb06g019850.1 (SB06G019850.1), Sb06g019840.1 (SB06G019840.1), Sb06g019830.1 (SB06G019830.1), Sb06g015130.1 (SB06G015130.1), Sb06g015125.1 (SB06G015125.1), Sb06g011681.1 (SB06G011681.1), Sb06g010850.1 (SB06G010850.1), Sb06g005410.1 (SB06G005410.1), Sb06g002170.1 (SB06G002170.1), Sb06g002160.1 (SB06G002160.1), Sb06g002150.1 (SB06G002150.1), Sb06g002140.1 (SB06G002140.1), Sb06g002130.1 (SB06G002130.1), Sb06g002110.1 (SB06G002110.1), Sb06g000780.1 (SB06G000780.1), Sb05g021550.1 (SB05G021550.1), Sb05g020500.1 (SB05G020500.1), Sb05g013840.1 (SB05G013840.1), Sb05g005530.1 (SB05G005530.1), Sb05g003970.1 (SB05G003970.1), Sb04g037940.1 (SB04G037940.1), Sb04g036780.1 (SB04G036780.1), Sb04g036770.1 (SB04G036770.1), Sb04g031900.1 (SB04G031900.1), Sb04g029960.1 (SB04G029960.1), Sb04g029950.1 (SB04G029950.1), Sb04g017830.1 (SB04G017830.1), Sb04g011550.1 (SB04G011550.1), Sb04g005550.1 (SB04G005550.1), Sb04g005510.1 (SB04G005510.1), Sb04g004290.1 (SB04G004290.1), Sb03g047290.1 (SB03G047290.1), Sb03g043220.1 (SB03G043220.1), Sb03g042690.1 (SB03G042690.1), Sb03g041250.1 (SB03G041250.1), Sb03g039180.1 (SB03G039180.1), Sb03g038640.1 (SB03G038640.1), Sb03g038630.1 (SB03G038630.1), Sb03g038620.1 (SB03G038620.1), Sb03g037780.1 (SB03G037780.1), Sb03g029560.1 (SB03G029560.1), Sb03g028890.1 (SB03G028890.1), Sb03g028880.1 (SB03G028880.1), Sb03g027065.1 (SB03G027065.1), Sb03g022970.1 (SB03G022970.1), Sb03g022940.1 (SB03G022940.1), Sb03g022920.1 (SB03G022920.1), Sb03g022910.1 (SB03G022910.1), Sb03g016080.1 (SB03G016080.1), Sb03g012980.1 (SB03G012980.1), Sb03g011580.1 (SB03G011580.1), Sb03g009840.2 (SB03G009840.2), Sb03g009840.1 (SB03G009840.1), Sb03g008350.2 (SB03G008350.2), Sb03g008350.1 (SB03G008350.1), Sb03g007400.1 (SB03G007400.1), Sb03g006250.1 (SB03G006250.1), Sb02g042270.1 (SB02G042270.1), Sb02g041550.1 (SB02G041550.1), Sb02g041240.1 (SB02G041240.1), Sb02g041230.1 (SB02G041230.1), Sb02g041210.1 (SB02G041210.1), Sb02g033270.1 (SB02G033270.1), Sb02g029890.1 (SB02G029890.1), Sb02g029640.4 (SB02G029640.4), Sb02g029640.3 (SB02G029640.3), Sb02g029640.2 (SB02G029640.2), Sb02g029640.1 (SB02G029640.1), Sb02g029620.1 (SB02G029620.1), Sb02g028850.1 (SB02G028850.1), Sb02g028840.1 (SB02G028840.1), Sb02g028700.1 (SB02G028700.1), Sb02g028620.1 (SB02G028620.1), Sb02g028610.1 (SB02G028610.1), Sb02g028600.1 (SB02G028600.1), Sb02g028590.1 (SB02G028590.1), Sb02g028580.1 (SB02G028580.1), Sb02g028400.1 (SB02G028400.1), Sb02g025930.2 (SB02G025930.2), Sb02g025930.1 (SB02G025930.1), Sb02g025920.1 (SB02G025920.1), Sb02g014910.1 (SB02G014910.1), Sb02g011230.1 (SB02G011230.1), Sb02g006430.1 (SB02G006430.1), Sb01g048450.3 (SB01G048450.3), Sb01g048450.2 (SB01G048450.2), Sb01g048450.1 (SB01G048450.1), Sb01g046720.1 (SB01G046720.1), Sb01g044900.1 (SB01G044900.1), Sb01g044880.1 (SB01G044880.1), Sb01g043030.1 (SB01G043030.1), Sb01g039350.2 (SB01G039350.2), Sb01g039350.1 (SB01G039350.1), Sb01g039340.1 (SB01G039340.1), Sb01g039220.1 (SB01G039220.1), Sb01g039050.1 (SB01G039050.1), Sb01g035730.1 (SB01G035730.1), Sb01g034920.1 (SB01G034920.1), Sb01g033520.1 (SB01G033520.1), Sb01g033420.1 (SB01G033420.1), Sb01g033015.1 (SB01G033015.1), Sb01g032990.1 (SB01G032990.1), Sb01g032980.1 (SB01G032980.1), Sb01g032970.1 (SB01G032970.1), Sb01g032960.1 (SB01G032960.1), Sb01g032950.1 (SB01G032950.1), Sb01g032940.2 (SB01G032940.2), Sb01g032940.1 (SB01G032940.1), Sb01g032090.1 (SB01G032090.1), Sb01g013360.1 (SB01G013360.1), Sb01g010840.2 (SB01G010840.2), Sb01g010840.1 (SB01G010840.1), Sb01g010830.1 (SB01G010830.1), Sb01g010825.1 (SB01G010825.1), Sb01g007820.1 (SB01G007820.1), Sb01g005350.1 (SB01G005350.1), Sb01g003480.1 (SB01G003480.1), Sb01g003470.1 (SB01G003470.1)

Genes (246): Sb01g002480.1, Sb10g029125.1, Sb04g003250.1, Sb04g001220.1, Sb01g049620.1, Sb08g000220.1, Sb06g027910.1, Sb02g032250.1, Sb09g029610.1, Sb09g007290.1, Sb07g012320.2, Sb07g012320.1, Sb03g039740.1, Sb03g028850.1, Sb03g010310.1, Sb02g020410.1, Sb02g007320.1, Sb02g007310.1, Sb01g043370.1, Sb01g039900.2, Sb01g039900.1, Sb01g008940.1, Sb04g001320.1, Sb02g004010.1, Sb03g026790.1, Sb01g041030.1, Sb02g002660.1, Sb02g021780.1, Sb02g029130.1, Sb02g030500.1, Sb10g028060.1, Sb10g028010.1, Sb10g028000.1, Sb10g027990.1, Sb10g027980.1, Sb10g027600.1, Sb10g027570.1, Sb10g027560.3, Sb10g027560.2, Sb10g027560.1, Sb10g025890.1, Sb10g025880.1, Sb10g024520.1, Sb10g024510.1, Sb10g024500.1, Sb10g024490.2, Sb10g024490.1, Sb10g024480.1, Sb10g024470.1, Sb10g022300.1, Sb10g012220.1, Sb10g009850.1, Sb10g009840.1, Sb10g009830.1, Sb10g005700.1, Sb10g002560.1, Sb10g002550.1, Sb09g024940.1, Sb09g018180.2, Sb09g018180.1, Sb09g018160.1, Sb09g018070.1, Sb09g008220.1, Sb09g004980.1, Sb09g003710.1, Sb09g000960.1, Sb08g007650.1, Sb08g007610.1, Sb08g007586.1, Sb08g007570.1, Sb08g005500.1, Sb07g027340.1, Sb07g026400.1, Sb07g024590.1, Sb07g024430.1, Sb07g021680.1, Sb07g005070.1, Sb07g002740.1, Sb06g032360.1, Sb06g032320.1, Sb06g030800.3, Sb06g030800.2, Sb06g030800.1, Sb06g029630.1, Sb06g029620.1, Sb06g029610.1, Sb06g029600.1, Sb06g029590.1, Sb06g029580.1, Sb06g029570.1, Sb06g029560.1, Sb06g029550.1, Sb06g029540.3, Sb06g029540.2, Sb06g029540.1, Sb06g029520.1, Sb06g026100.2, Sb06g026100.1, Sb06g022510.1, Sb06g022500.1, Sb06g022490.1, Sb06g022470.1, Sb06g022460.1, Sb06g022450.1, Sb06g022420.1, Sb06g022410.1, Sb06g022385.1, Sb06g019880.1, Sb06g019860.1, Sb06g019850.1, Sb06g019840.1, Sb06g019830.1, Sb06g015130.1, Sb06g015125.1, Sb06g011681.1, Sb06g010850.1, Sb06g005410.1, Sb06g002170.1, Sb06g002160.1, Sb06g002150.1, Sb06g002140.1, Sb06g002130.1, Sb06g002110.1, Sb06g000780.1, Sb05g021550.1, Sb05g020500.1, Sb05g013840.1, Sb05g005530.1, Sb05g003970.1, Sb04g037940.1, Sb04g036780.1, Sb04g036770.1, Sb04g031900.1, Sb04g029960.1, Sb04g029950.1, Sb04g017830.1, Sb04g011550.1, Sb04g005550.1, Sb04g005510.1, Sb04g004290.1, Sb03g047290.1, Sb03g043220.1, Sb03g042690.1, Sb03g041250.1, Sb03g039180.1, Sb03g038640.1, Sb03g038630.1, Sb03g038620.1, Sb03g037780.1, Sb03g029560.1, Sb03g028890.1, Sb03g028880.1, Sb03g027065.1, Sb03g022970.1, Sb03g022940.1, Sb03g022920.1, Sb03g022910.1, Sb03g016080.1, Sb03g012980.1, Sb03g011580.1, Sb03g009840.2, Sb03g009840.1, Sb03g008350.2, Sb03g008350.1, Sb03g007400.1, Sb03g006250.1, Sb02g042270.1, Sb02g041550.1, Sb02g041240.1, Sb02g041230.1, Sb02g041210.1, Sb02g033270.1, Sb01g016500.1, Sb02g029890.1, Sb02g029640.4, Sb02g029640.3, Sb02g029640.2, Sb02g029640.1, Sb02g029620.1, Sb02g028850.1, Sb02g028840.1, Sb02g028700.1, Sb02g028620.1, Sb02g028610.1, Sb02g028600.1, Sb02g028590.1, Sb02g028580.1, Sb02g028400.1, Sb02g025930.2, Sb02g025930.1, Sb02g025920.1, Sb02g014910.1, Sb02g011230.1, Sb02g006430.1, Sb01g048450.3, Sb01g048450.2, Sb01g048450.1, Sb01g046720.1, Sb01g044900.1, Sb01g044880.1, Sb01g043030.1, Sb01g039350.2, Sb01g039350.1, Sb01g039340.1, Sb01g039220.1, Sb01g039050.1, Sb01g035730.1, Sb01g034920.1, Sb01g033520.1, Sb01g033420.1, Sb01g033015.1, Sb01g032990.1, Sb01g032980.1, Sb01g032970.1, Sb01g032960.1, Sb01g032950.1, Sb01g032940.2, Sb01g032940.1, Sb01g032090.1, Sb01g013360.1, Sb01g010840.2, Sb01g010840.1, Sb01g010830.1, Sb01g010825.1, Sb01g007820.1, Sb01g005350.1, Sb01g003480.1, Sb01g003470.1, Sb10g005920.1, Sb01g025920.1, Sb07g018840.1, Sb07g026520.1, Sb06g018780.1, Sb06g018800.1, Sb06g018810.1, Sb06g018820.1, Sb06g018830.1, Sb06g028720.1, Sb06g028720.2, Sb01g033970.1, Sb01g035380.1, Sb04g010030.1, Sb04g010040.1, Sb04g023830.1, Sb01g037860.1, Sb04g035630.1

Identifier: GALACTMETAB-PWY
Synonyms: Leloir pathway
Pathway class: Sugar Nucleotides; Sugars
Expected taxonomic range: Embryophyta; Bacteria
Evidence: computational
